Oxidative phosphorylation in Trypanosoma cruzi marinkellei

Class: Energy metabolism. Proteins placed by automatic annotation (unreviewed entries).

Member: cytochrome-c oxidase (EC 7.1.1.9). Genes: COI (A0A2D0VNZ3)
  4 Fe(II)-[cytochrome c] + O2 + 8 H(+)(in) = 4 Fe(III)-[cytochrome c] + 2 H2O + 4 H(+)(out) [RHEA:11436]
